Non-phosphorylated Entner-Doudoroff pathway in Dictyoglomus thermophilum H-6-12 ATCC 35947

Genome GCF_000020965.1 (Other_Bacteria); 4 of 11 orthologous groups present.

- Gdh, Glucose 1-dehydrogenase (COG1063; EC 1.1.1.47): DICTH_RS00595 (WP_012548760.1, 340 aa), DICTH_RS01410 (WP_012548570.1, 423 aa), DICTH_RS01515 (WP_012547388.1, 361 aa), DICTH_RS02465 (WP_012547293.1, 337 aa), DICTH_RS02535 (WP_012548353.1, 408 aa)
  (1) D-glucose + NADP(+) = D-glucono-1,5-lactone + NADPH + H(+). (2) D-glucose + NAD(+) = D-glucono-1,5-lactone + NADH + H(+)
- GntF, Gluconate kinase (COG1070; EC 2.7.1.12): DICTH_RS01455 (WP_012546985.1, 493 aa), DICTH_RS03695 (WP_049751869.1, 519 aa), DICTH_RS07105 (WP_012547447.1, 450 aa), DICTH_RS09310 (WP_012548783.1, 496 aa)
  D-gluconate + ATP = 6-phospho-D-gluconate + ADP + H(+)
- Gad, Gluconate dehydratase (COG4948; EC 4.2.1.39): DICTH_RS08510 (WP_012547738.1, 343 aa)
  D-gluconate = 2-dehydro-3-deoxy-D-gluconate + H2O
- GckA, Glycerate 2-kinase (COG2379; EC 2.7.1.165): DICTH_RS00695 (WP_012547386.1, 436 aa)
  (R)-glycerate + ATP = (2R)-2-phosphoglycerate + ADP + H(+)
Not found in this genome: Gld (COG2303), Gnl (COG3386), GntK (COG3265), CutA (COG1529), CutB (COG1319), CutC (COG2080), GarK (COG1929)
